L-tyrosine degradation IV (to 4-methylphenol) in Enterocloster clostridioformis
Subsystem of YL32 (AGStecher/OMM12-Resource), a genome-scale metabolic model of Enterocloster clostridioformis. It holds 3 reactions and 4 genes.

1. L-Tryptophan:2-oxoglutarate aminotransferase, EC 2.6.1.1, 2.6.1.57, 2.6.1.27
   2-Oxoglutarate + L-Tryptophan <=> L-Glutamate + Indolepyruvate  (cytosol)
   Genes: QQR03154_1 or QQR03431_1
   KEGG R00684; MetaNetX MNXR104947

2. 5-Hydroxy-L-tryptophan:2-oxoglutarate aminotransferase, EC 2.6.1.1, 2.6.1.57, 2.6.1.27
   2-Oxoglutarate + 5-Hydroxy-L-tryptophan <=> L-Glutamate + 5-Hydroxyindolepyruvate  (cytosol)
   Genes: QQR03154_1 or QQR03431_1
   MetaNetX MNXR107675

3. 4-hydroxyphenylacetate carboxy-lyase, EC 4.1.1.83
   H+ + 4-Hydroxyphenylacetate => CO2 + p-Cresol  (cytosol)
   Genes: QQR00560_1 or QQR03389_1
   MetaNetX MNXR110984